Organism: Oryza sativa ssp. indica
Source: MapMan bin assignment (PLAZA 5.0)

Subgroup 1 (45):
OsR498G0100109900.01, OsR498G0100451500.01, OsR498G0100785100.01, OsR498G0101688400.01, OsR498G0102141700.01, OsR498G0102406000.01, OsR498G0102565100.01, OsR498G0203127800.01, OsR498G0203172500.01, OsR498G0203949200.01, OsR498G0203954400.01, OsR498G0204073600.01, OsR498G0204443200.01, OsR498G0204444300.01, OsR498G0204891000.01, OsR498G0204937800.01, OsR498G0305918100.01, OsR498G0307268600.01, OsR498G0307401600.01, OsR498G0408465300.01, OsR498G0408472700.01, OsR498G0409019800.01, OsR498G0409021700.01, OsR498G0409022300.01, OsR498G0409258900.01,
OsR498G0409410600.01, OsR498G0510472500.01, OsR498G0510657700.01, OsR498G0510917300.01, OsR498G0511103800.01, OsR498G0511105200.01, OsR498G0611765100.01, OsR498G0612899800.01, OsR498G0714619600.01, OsR498G0714759000.01, OsR498G0714927600.01, OsR498G0714944400.01, OsR498G0816296700.01, OsR498G0816621300.01, OsR498G0917062600.01, OsR498G0917520500.01, OsR498G0917979800.01, OsR498G0917980300.01, OsR498G1018807800.01, OsR498G1019203700.01

Subgroup 2 (27):
OsR498G0100216100.01, OsR498G0100353400.01, OsR498G0102764300.01, OsR498G0203277700.01, OsR498G0204118400.01, OsR498G0204392800.01, OsR498G0204448900.01, OsR498G0204450900.01, OsR498G0204519700.01, OsR498G0305310700.01, OsR498G0408640000.01, OsR498G0409030100.01, OsR498G0409030700.01, OsR498G0409032100.01, OsR498G0409113500.01, OsR498G0409382200.01, OsR498G0510586200.01, OsR498G0510862200.01, OsR498G0511374600.01, OsR498G0611682700.01, OsR498G0611880000.01, OsR498G0612740100.01, OsR498G0816061900.01, OsR498G0816629600.01, OsR498G0917276700.01,
OsR498G1018564300.01, OsR498G1019194600.01

Subgroup 3 (27):
OsR498G0102200100.01, OsR498G0102518800.01, OsR498G0204297900.01, OsR498G0204772800.01, OsR498G0305317800.01, OsR498G0305810800.01, OsR498G0307118700.01, OsR498G0307281900.01, OsR498G0408851500.01, OsR498G0409385900.01, OsR498G0409405100.01, OsR498G0509626400.01, OsR498G0510759900.01, OsR498G0511250600.01, OsR498G0611618800.01, OsR498G0613034000.01, OsR498G0613096300.01, OsR498G0613097400.01, OsR498G0613098400.01, OsR498G0713440300.01, OsR498G0713843700.01, OsR498G0815286000.01, OsR498G0816184900.01, OsR498G0917483300.01, OsR498G1119362000.01,
OsR498G1119853900.01, OsR498G1220868600.01

Subgroup 4 (1):
OsR498G0203867900.01

Subgroup 5 (2):
OsR498G0100143300.01, OsR498G0511292500.01

MapMan bin: RNA biosynthesis > transcriptional regulation > AP2/ERF  transcription factor superfamily
Identifier: 15.5.7
Parent bin: RNA biosynthesis > transcriptional regulation
Child terms with annotated genes: RNA biosynthesis > transcriptional regulation > AP2/ERF  transcription factor superfamily > transcription factor (ERF) (45); RNA biosynthesis > transcriptional regulation > AP2/ERF  transcription factor superfamily > transcription factor (DREB) (27); RNA biosynthesis > transcriptional regulation > AP2/ERF  transcription factor superfamily > transcription factor (AP2) (27); RNA biosynthesis > transcriptional regulation > AP2/ERF  transcription factor superfamily > transcription factor (APD1) (1); RNA biosynthesis > transcriptional regulation > AP2/ERF  transcription factor superfamily > transcription factor (AP2-RAV) (2)
